Organism: Thioploca ingrica. Proteins placed by automatic annotation (unreviewed entries).

Sub-pathway: CoA from (R)-pantothenate
Step 1 of 5: pantothenate kinase (EC 2.7.1.33). Genes: coaX (THII_3904, A0A090BW92)
  (R)-pantothenate + ATP = (R)-4'-phosphopantothenate + ADP + H(+) [RHEA:16373]
Step 3 of 5: phosphopantothenoylcysteine decarboxylase (EC 4.1.1.36); phosphopantothenate--cysteine ligase (CTP) (EC 6.3.2.5). Genes: coaBC (THII_0929, A0A090BUJ7)
  N-[(R)-4-phosphopantothenoyl]-L-cysteine + H(+) = (R)-4'-phosphopantetheine + CO2 [RHEA:16793]
  (R)-4'-phosphopantothenate + L-cysteine + CTP = N-[(R)-4-phosphopantothenoyl]-L-cysteine + CMP + diphosphate + H(+) [RHEA:19397]
Step 4 of 5: pantetheine-phosphate adenylyltransferase (EC 2.7.7.3). Genes: coaD (THII_0151, A0A090AAE8)
  (R)-4'-phosphopantetheine + ATP + H(+) = 3'-dephospho-CoA + diphosphate [RHEA:19801]
Step 5 of 5: dephospho-CoA kinase (EC 2.7.1.24). Genes: coaE (THII_1981, A0A090AE75)
  3'-dephospho-CoA + ATP = ADP + CoA + H(+) [RHEA:18245]

Pathway: coenzyme A biosynthesis (cofactor biosynthesis) in Thioploca ingrica.
